beta-Alanine metabolism in Solilutibacter oculi
Subsystem of 2172536.3 (emmamglass/ProbioticsAndWomensHealth), a genome-scale metabolic model of Solilutibacter oculi. It holds 5 reactions and 8 genes.
The model file names no subsystems; reactions are grouped by the subsystem or pathway that their identifiers have in BiGG, VMH, KEGG or MetaCyc, so a group may be only a fragment of its pathway.
Gene identifiers with a prefix, such as saci:Sinac_0199, appear to be sequence matches in KEGG and can belong to other species.

1. L-Aspartate 1-Carboxy-Lyase (Beta-Alanine-Forming) (rxn00346_c), EC 4.1.1.11, 4.1.1.15
   L-Aspartate + H+ → beta-Alanine + CO2  (cytosol)
   Genes: saci:Sinac_0199 or lue:DCD74_03170

2. 3-aminopropanal:NAD+ oxidoreductase (rxn31895_c), EC 1.2.1.-, 1.2.1.19, 1.2.1.3
   3-Aminopropanal + H2O + NAD ⇌ NADH + 2 H+ + beta-Alanine  (cytosol)
   Genes: lue:DCD74_03085 or bxe:Bxe_A0172

3. Pantoate:Beta-Alanine Ligase (Amp-Forming) (rxn35352_c), EC 6.3.2.1
   Pantoate + ATP + beta-Alanine → PPi + AMP + 2 H+ + PAN  (cytosol)
   Genes: lue:DCD74_03165

4. 3-Hydroxypropionyl-CoA hydro-lyase (rxn32064_c), EC 4.2.1.116, 4.2.1.17
   3-Hydroxypropanoyl-CoA ⇌ Acrylyl-CoA + H2O  (cytosol)
   Genes: dex:HWD60_13890 or lue:DCD74_02915

5. Propanoyl-Coa:(Acceptor) 2,3-Oxidoreductase (rxn32155_c), EC 1.3.99.3
   Acrylyl-CoA + FADH2 → FAD + Propionyl-CoA  (cytosol)
   Genes: bme:BMEII0495